Organism: Beta vulgaris subsp. vulgaris
Source: MapMan bin assignment (MapMan store resource 534)

Component E1 heterodimer (3):
bv5_112980_aska, bv6_150010_fowa, bv6_155200_rexe

Component E2 (2):
bv2_038890_mpsq, bv1_019650_ipzu

Dihydrolipoamide component E3 (1):
bv3_059720_tshd

Regulation (2):
bv3_059800_rjhi, bv_031810_axqw

MapMan bin: Cellular respiration > pyruvate oxidation > mitochondrial pyruvate dehydrogenase complex
Identifier: 2.2.1
Parent bin: Cellular respiration > pyruvate oxidation
Child terms with annotated genes: Cellular respiration > pyruvate oxidation > mitochondrial pyruvate dehydrogenase complex > component E1 heterodimer (3); Cellular respiration > pyruvate oxidation > mitochondrial pyruvate dehydrogenase complex > component E2 (2); Cellular respiration > pyruvate oxidation > mitochondrial pyruvate dehydrogenase complex > dihydrolipoamide dehydrogenase component E3 (1); Cellular respiration > pyruvate oxidation > mitochondrial pyruvate dehydrogenase complex > regulation (2)
